Fatty acids biosynthesis in Propionibacterium freudenreichii sub freudenreichii 20271T

Genome GCF_000940845.1 (Actinomycetota); 9 of 15 orthologous groups present.

- FabD, Malonyl CoA-acyl carrier protein transacylase (COG0331; EC 2.3.1.39): RM25_RS06060 (WP_013160852.1, 318 aa)
- FabH, 3-oxoacyl-[acyl-carrier-protein] synthase III (COG0332; EC 2.3.1.41;EC 2.3.1.180): RM25_RS06065 (WP_036940729.1, 334 aa)
- FabG, 3-oxoacyl-[acyl-carrier-protein] reductase (COG1028; EC 1.1.1.100): RM25_RS01370 (WP_036943082.1, 254 aa), RM25_RS06945 (WP_013161354.1, 244 aa), RM25_RS06950 (WP_013161355.1, 248 aa)
- FabI, Enoyl-[acyl-carrier-protein] reductase (COG0623; EC 1.3.1.9): RM25_RS06940 (WP_013161353.1, 257 aa)
- FabB, 3-oxoacyl-[acyl-carrier-protein] synthase (COG0304; EC 2.3.1.41): RM25_RS06075 (WP_044636189.1, 419 aa)
- PaaJ, Acetyl-CoA acetyltransferase (COG0183; EC 2.3.1.9): RM25_RS01280 (WP_044635919.1, 384 aa)
- CaiD, Enoyl-CoA hydratase/carnithine racemase (COG1024; EC 4.2.1.17;EC 4.2.1.149): RM25_RS03225 (WP_044636049.1, 310 aa)
- CaiA, Acyl-CoA dehydrogenase (COG1960; EC 1.3.99.-): RM25_RS01085 (WP_044635903.1, 378 aa), RM25_RS01950 (WP_013160359.1, 382 aa)
- AcpP, Acyl carrier protein (COG0236): RM25_RS06070 (WP_013160850.1, 83 aa)
Not found in this genome: AccA (COG0825), AccB (COG0511), AccC (COG0439), AccD (COG0777), FabA (COG0764), FadB (COG1250)
